Beta-carotene biosynthesis in Protomyces lactucae-debilis

Class: Carotenoid biosynthesis. Proteins placed by automatic annotation (unreviewed entries).

Member: lycopene beta-cyclase (EC 5.5.1.19). Genes: BCR37DRAFT_376887 (A0A1Y2FT05)
  gamma-carotene = all-trans-beta-carotene [RHEA:32239]
  all-trans-lycopene = gamma-carotene [RHEA:32219]
